Acarbose and validamycin biosynthesis - Erwinia sp. E602
KEGG pathway erwe00525
Organism: Erwinia sp. E602 (Prokaryotes > Bacteria > Enterobacteria > Erwinia)
Derived from the reference map by orthology, which does not show that the pathway is active here.
Class: Metabolism > Biosynthesis of other secondary metabolites

## Reactions
- D-Glucose 1-phosphate => dTDP-glucose. dTTP + D-Glucose 1-phosphate <=> Diphosphate + dTDP-glucose (R02328, EC 2.7.7.24). Catalysed by glucose-1-phosphate thymidylyltransferase: rfbA (GKQ23_09090).
- dTDP-glucose => dTDP-4-oxo-6-deoxy-D-glucose. dTDP-glucose <=> dTDP-4-oxo-6-deoxy-D-glucose + H2O (R06513, EC 4.2.1.46). Catalysed by dTDP-glucose 4,6-dehydratase: rfbB (GKQ23_09080).
